Gut microbiome atlas model msp_1636: Aminoacyl-tRNA biosynthesis
Organism: unclassified Prevotella (metagenomic species pangenome msp_1636)
17 reactions.
The model file names no subsystems; reactions are grouped by the subsystem or pathway that their identifiers have in BiGG, VMH, KEGG or MetaCyc, so a group may be only a fragment of its pathway.

1. L-Tyrosine:tRNA(Tyr) ligase (AMP-forming) (rxn06280), EC 6.1.1.1
   ATP + H+ + L-Tyrosine + tRNA(Tyr) -> PPi + AMP + L-Tyrosyl-tRNA(Tyr)  (cytosol)

2. L-Alanine:tRNA(Ala) ligase (AMP-forming) (rxn06300), EC 6.1.1.7
   ATP + L-Alanine + H+ + tRNA(Ala) -> PPi + AMP + L-Alanyl-tRNA  (cytosol)

3. L-Arginine:tRNA(Arg) ligase (AMP-forming) (rxn06432), EC 6.1.1.19
   ATP + L-Arginine + H+ + tRNA(Arg) -> PPi + AMP + L-Arginyl-tRNA  (cytosol)

4. L-Asparagine:tRNA(Asn) ligase (AMP-forming) (rxn06434), EC 6.1.1.22
   ATP + H+ + L-Asparagine + tRNA(Asn) -> PPi + AMP + Asn-tRNA(Asn)  (cytosol)

5. L-Cysteine:tRNA(Cys) ligase (AMP-forming) (rxn06435), EC 6.1.1.16
   ATP + H+ + L-Cysteine + tRNA(Cys) -> PPi + AMP + L-Cysteinyl-tRNA(Cys)  (cytosol)

6. L-Glutamine:tRNA(Gln) ligase (AMP-forming) (rxn06437), EC 6.1.1.18
   ATP + L-Glutamine + H+ + tRNA(Gln) -> PPi + AMP + Gln-tRNA(Gln)  (cytosol)

7. Glycine:tRNA(Gly) ligase (AMP-forming) (rxn06438), EC 6.1.1.14
   ATP + Glycine + H+ + tRNA(Gly) -> PPi + AMP + Glycyl-tRNA(Gly)  (cytosol)

8. L-Histidine:tRNA(His) ligase (AMP-forming) (rxn06439), EC 6.1.1.21
   ATP + H+ + L-Histidine + tRNA(His) -> PPi + AMP + L-Histidyl-tRNA(His)  (cytosol)

9. L-Isoleucine:tRNA(Ile) ligase (AMP-forming) (rxn06440), EC 6.1.1.5
   ATP + H+ + L-Isoleucine + tRNA(Ile) -> PPi + AMP + L-Isoleucyl-tRNA(Ile)  (cytosol)

10. L-Leucine:tRNA(Leu) ligase (AMP-forming) (rxn06441), EC 6.1.1.4
   ATP + H+ + L-Leucine + tRNA(Leu) -> PPi + AMP + L-Leucyl-tRNA  (cytosol)

11. L-Methionine:tRNAMet ligase (AMP-forming) (rxn06443), EC 6.1.1.10
   ATP + L-Methionine + H+ + tRNA(Met) -> PPi + AMP + L-Methionyl-tRNA  (cytosol)

12. L-Phenylalanine:tRNA(Ala) ligase (AMP-forming) (rxn06444), EC 6.1.1.20
   ATP + L-Phenylalanine + H+ + tRNA(Phe) -> PPi + AMP + L-Phenylalanyl-tRNA(Phe)  (cytosol)

13. L-Serine:tRNA(Ser) ligase (AMP-forming) (rxn06446), EC 6.1.1.11
   ATP + L-Serine + tRNA(Ser) -> PPi + AMP + L-Seryl-tRNA(Ser)  (cytosol)

14. L-Threonine:tRNA(Thr) ligase (AMP-forming) (rxn06447), EC 6.1.1.3
   ATP + L-Threonine + tRNA(Thr) -> PPi + AMP + L-Threonyl-tRNA(Thr)  (cytosol)

15. L-Tryptophan -tRNA(Trp) ligase (AMP-forming) (rxn06448), EC 6.1.1.2
   ATP + L-Tryptophan + H+ + tRNA(Trp) -> PPi + AMP + L-Tryptophanyl-tRNA(Trp)  (cytosol)

16. L-Valine:tRNAVal ligase (AMP-forming) (rxn06449), EC 6.1.1.9
   ATP + H+ + L-Valine + tRNA(Val) -> PPi + AMP + L-Valyl-tRNA(Val)  (cytosol)

17. L-Aspartate:tRNA(Asp) ligase (AMP-forming) (rxn06936), EC 6.1.1.12, 6.1.1.23
   ATP + L-Aspartate + H+ + tRNA(Asp) -> PPi + AMP + L-Aspartyl-tRNA(Asp)  (cytosol)